Organism: Lapidilactobacillus dextrinicus DSM 20335. Proteins placed by automatic annotation (unreviewed entries).

Sub-pathway: UDP-N-acetyl-alpha-D-glucosamine from N-acetyl-alpha-D-glucosamine 1-phosphate
Step 1 of 1: UDP-N-acetylglucosamine diphosphorylase (EC 2.7.7.23); glucosamine-1-phosphate N-acetyltransferase (EC 2.3.1.157). Genes: glmU (FC84_GL000481, A0A0R2BTS7)
  N-acetyl-alpha-D-glucosamine 1-phosphate + UTP + H(+) = UDP-N-acetyl-alpha-D-glucosamine + diphosphate [RHEA:13509]
  alpha-D-glucosamine 1-phosphate + acetyl-CoA = N-acetyl-alpha-D-glucosamine 1-phosphate + CoA + H(+) [RHEA:13725]

Pathway: UDP-N-acetyl-alpha-D-glucosamine biosynthesis (nucleotide-sugar biosynthesis) in Lapidilactobacillus dextrinicus DSM 20335.
